Organism: Macrococcus epidermidis. Proteins placed by automatic annotation (unreviewed entries).

Sub-pathway: glycine from L-serine
Step 1 of 1: glycine hydroxymethyltransferase (EC 2.1.2.1). Genes: glyA (BHU61_10275, A0A327ZPA3)
  (6R)-5,10-methylene-5,6,7,8-tetrahydrofolate + glycine + H2O = (6S)-5,6,7,8-tetrahydrofolate + L-serine [RHEA:15481]

Pathway: glycine biosynthesis (amino-acid biosynthesis) in Macrococcus epidermidis.
